L-arginine biosynthesis III (via N-acetyl-L-citrulline) in Hypericibacter adhaerens
Subsystem of Hypericibacter-adhaerens (paromita98/RECONSTRUCTION-OF-GENOME-SCALE-METABOLIC-MODEL), a genome-scale metabolic model of Hypericibacter adhaerens. It holds 11 reactions and 7 genes.

- H2O + 2 ATP + L-Glutamine + H2CO3 => Phosphate + 2 H+ + 2 ADP + L-Glutamate + Carbamoylphosphate in the cytosol. hydrogen-carbonate:L-glutamine amido-ligase (ADP-forming, carbamate-phosphorylating) (EC 6.3.5.5, 2.7.2.9), encoded by NZ_CP042582_1_1129894_1126742 and NZ_CP042582_1_1131687_1130548. KEGG R00575; MetaNetX MNXR96485.
- L-Glutamate + Acetyl-CoA => H+ + CoA + N-Acetyl-L-glutamate in the cytosol. Acetyl-CoA:L-glutamate N-acetyltransferase (EC 2.3.1.1), encoded by NZ_CP042582_1_4728192_4726984. KEGG R00259; MetaNetX MNXR95259.
- ATP + N-Acetyl-L-glutamate <=> ADP + n-acetylglutamyl-phosphate in the cytosol. ATP:N-acetyl-L-glutamate 5-phosphotransferase (EC 2.7.2.8), encoded by NZ_CP042582_1_577874_577017. KEGG R02649; MetaNetX MNXR95256.
- Phosphate + NADP + 2-Acetamido-5-oxopentanoate <=> H+ + NADPH + n-acetylglutamyl-phosphate in the cytosol. N-acetyl-L-glutamate-5-semialdehyde:NADP+ 5-oxidoreductase (phosphrylating) (EC 1.2.1.38), no gene assigned. KEGG R03443; MetaNetX MNXR95530.
- 2-Oxoglutarate + N-Acetylornithine <=> L-Glutamate + 2-Acetamido-5-oxopentanoate in the cytosol. N2-Acetyl-L-ornithine:2-oxoglutarate aminotransferase (EC 2.6.1.11, 2.6.1.69), encoded by NZ_CP042582_1_681309_682439. KEGG R02283; MetaNetX MNXR95388.
- Carbamoylphosphate + N-Acetylornithine => Phosphate + H+ + N-Acetyl-L-citrulline in the cytosol. carbamoyl-phosphate:N2-acetyl-L-ornithine carbamoyltransferase (EC 2.1.3.9), no gene assigned. KEGG R07245; MetaNetX MNXR110930.
- H2O + N-Acetyl-L-citrulline <=> Citrulline + Acetate in the cytosol. N-acetyl-L-citrulline amidohydrolase (EC 3.5.1.16), no gene assigned.
- H2O + N-Acetylornithine <=> Acetate + Ornithine in the cytosol. N2-Acetyl-L-ornithine amidohydrolase (EC 3.5.1.16), no gene assigned. KEGG R00669; MetaNetX MNXR95377.
- ATP + Citrulline + L-Aspartate => PPi + 2 H+ + AMP + L-Argininosuccinate in the cytosol. L-Citrulline:L-aspartate ligase (AMP-forming) (EC 6.3.4.5), encoded by NZ_CP042582_1_5455555_5454386. MetaNetX MNXR95949.
- L-Argininosuccinate <=> Fumarate + L-Arginine in the cytosol. 2-(Nomega-L-arginino)succinate arginine-lyase (fumarate-forming) (EC 4.3.2.1), encoded by NZ_CP042582_1_4932541_4933878. MetaNetX MNXR95948.
- NH3 + 2 ATP + H2CO3 => Phosphate + 2 H+ + 2 ADP + Carbamoylphosphate in the cytosol. rxn07456 (EC 6.3.5.5, 2.7.2.9), encoded by NZ_CP042582_1_1129894_1126742 and NZ_CP042582_1_1131687_1130548. KEGG R07641; MetaNetX MNXR96486.

Genes: NZ_CP042582_1_4728192_4726984, NZ_CP042582_1_1129894_1126742, NZ_CP042582_1_1131687_1130548, NZ_CP042582_1_4932541_4933878, NZ_CP042582_1_5455555_5454386, NZ_CP042582_1_681309_682439, NZ_CP042582_1_577874_577017